Cyanoamino acid metabolism - Oleiphilus messinensis
KEGG pathway ome00460
Organism: Oleiphilus messinensis (Prokaryotes > Bacteria > other Gammaproteobacteria > Oleiphilus)
The steps and any description are KEGG's general ones. This genome's genes are matched to them by orthology.
Class: Metabolism > Metabolism of other amino acids

Reactions:
  L-Asparagine => L-Aspartate. L-Asparagine + H2O <=> L-Aspartate + Ammonia (R00485, EC 3.5.1.1). Catalysed by L-asparaginase: OLMES_2053.
  3-Cyano-L-alanine => gamma-Glutamyl-beta-cyanoalanine. 3-Cyano-L-alanine + L-Glutamate <=> gamma-Glutamyl-beta-cyanoalanine + H2O (R03970, EC 2.3.2.2). Catalysed by gamma-glutamyltranspeptidase / glutathione hydrolase: OLMES_4580, OLMES_4648.
  3-Aminopropiononitrile => gamma-Glutamyl-beta-aminopropiononitrile. 3-Aminopropiononitrile + L-Glutamate <=> gamma-Glutamyl-beta-aminopropiononitrile + H2O (R03971, EC 2.3.2.2). Catalysed by gamma-glutamyltranspeptidase / glutathione hydrolase: OLMES_4580, OLMES_4648.
  Glycine <=> L-Serine. 5,10-Methylenetetrahydrofolate + Glycine + H2O <=> Tetrahydrofolate + L-Serine (R00945, EC 2.1.2.1). Catalysed by glycine hydroxymethyltransferase: OLMES_0801, OLMES_5032.
